Galactose metabolism in Aliiruegeria lutimaris

Class: Carbohydrate metabolism. Proteins placed by automatic annotation (unreviewed entries).

Member: UDP-glucose--hexose-1-phosphate uridylyltransferase (EC 2.7.7.12). Genes: SAMN04488026_100495 (A0A1G8LMZ2)
  alpha-D-galactose 1-phosphate + UDP-alpha-D-glucose = alpha-D-glucose 1-phosphate + UDP-alpha-D-galactose [RHEA:13989]
Member: UDP-glucose 4-epimerase (EC 5.1.3.2). Genes: SAMN04488026_100799 (A0A1G8NM47), SAMN04488026_102117 (A0A1G8VDJ4)
  UDP-alpha-D-glucose = UDP-alpha-D-galactose [RHEA:22168]
